Pathway: Biosynthesis of various antibiotics - Burkholderia oklahomensis EO147
KEGG pathway bok00998
Organism: Burkholderia oklahomensis EO147 (Prokaryotes > Bacteria > Betaproteobacteria > Burkholderia)
Genes are placed on KEGG's reference pathway by orthology. The organism may not use every step.
Class: Metabolism > Biosynthesis of other secondary metabolites

Reactions:
  Anthraniloyl-CoA => 2-Methylquinolin-4-ol. Anthraniloyl-CoA + 2 Malonyl-CoA <=> 2-Methylquinolin-4-ol + 3 CO2 + 3 CoA (R12049, EC 2.3.1.-). Catalysed by acyl carrier protein: DM82_2180, acpP (DM82_2059), DM82_5834.
  Phosphoenolpyruvate <=> 3-Phosphonopyruvate (R00661, EC 5.4.2.9). Catalysed by phosphoenolpyruvate phosphomutase: aepX (DM82_4705), aepX (DM82_5468), aepX (DM82_4611).
  3-Phosphonopyruvate => Phosphonoacetaldehyde. 3-Phosphonopyruvate <=> Phosphonoacetaldehyde + CO2 (R04053, EC 4.1.1.82). Catalysed by phosphonopyruvate decarboxylase: aepY (DM82_4610), aepY (DM82_4704).
